5-phospho-alpha-D-ribose 1-diphosphate biosynthesis in Knoellia koreensis

Class: Metabolic intermediate biosynthesis. Proteins placed by automatic annotation (unreviewed entries).

Sub-pathway: 5-phospho-alpha-D-ribose 1-diphosphate from D-ribose 5-phosphate (route I)
Step 1 of 1: ribose-phosphate diphosphokinase (EC 2.7.6.1). Genes: prs (HJG52_11795, A0A849HQ15)
  D-ribose 5-phosphate + ATP = 5-phospho-alpha-D-ribose 1-diphosphate + AMP + H(+) [RHEA:15609]
